# Chromatin organisation > post-translational histone modification > PRC1 bifunctional histone ubiquitination and methylation reader complex > core components > modification writer component BMI1

Organism: Ceratophyllum demersum
Source: MapMan bin assignment (PLAZA 5.0)

Genes assigned to this bin (4):
- CDE03G0333
- CDE06G2225
- CDE07G0350
- CDE04G1763

Identifier: 12.3.6.1.1
Parent bin: Chromatin organisation > post-translational histone modification > PRC1 bifunctional histone ubiquitination and methylation reader complex > core components
